Propanoate metabolism in Coprococcus comes ERR1022427
Subsystem of AGORA2 Coprococcus comes ERR1022427, a genome-scale metabolic model of Coprococcus comes ERR1022427, version 2.01. It holds 3 reactions and 4 genes.

1. 2-Oxobutanoate formate lyase, EC 2.3.1.54
   2-Oxobutanoate + CoA => Formate + Propanoyl-CoA  (cytosol)
   Genes: ERR1022427.contigs.RAST.CDS.3268 or ERR1022427.contigs.RAST.CDS.3167

2. Phosphate acetyltransferase, EC 2.3.1.8
   phosphate + Propanoyl-CoA => CoA + Propanoyl phosphate  (cytosol)
   Genes: ERR1022427.contigs.RAST.CDS.1078

3. Propionate kinase, EC 2.7.2.1
   ADP + Propanoyl phosphate <=> ATP + Propionate  (cytosol)
   Genes: ERR1022427.contigs.RAST.CDS.2325